Gut microbiome atlas model msp_0848: Chloroalkane and chloroalkene degradation
Organism: unclassified Lachnospiraceae (metagenomic species pangenome msp_0848)
9 reactions.
The model file names no subsystems; reactions are grouped by the subsystem or pathway that their identifiers have in BiGG, VMH, KEGG or MetaCyc, so a group may be only a fragment of its pathway.

reaction | equation | compartment | EC | gene rule | PMID
rxn03596: 1,2-Dichloroethane halidohydrolase | H2O + Dutch liquid <=> H+ + Cl- + 2-Chloroethanol | cytosol | 3.8.1.5 | - | -
rxn03668: trans-1,3-Dichloropropene chlorohydrolase | H2O + trans-1,3-Dichloropropene <=> H+ + Cl- + trans-3-Chloro-2-propene-1-ol | cytosol | 3.8.1.5 | - | -
rxn03669: cis-1,3-Dichloropropene chlorohydrolase | H2O + cis-1,3-Dichloropropene <=> H+ + Cl- + cis-3-Chloro-2-propene-1-ol | cytosol | 3.8.1.5 | - | -
rxn14089: cis-3-Chloro-2-propene-1-ol:NAD+ oxidoreductase | NAD + cis-3-Chloro-2-propene-1-ol <=> NADH + H+ + cis-3-Chloroallyl aldehyde | cytosol | 1.1.1.1 | - | -
rxn06890 | H2O + cis-3-Chloroallyl aldehyde => 3 H+ + cis-3-Chloroacrylic acid | cytosol | 1.2.1.3 | - | -
rxn14054: trans-3-Chloro-2-propene-1-ol:NAD+ oxidoreductase | NAD + trans-3-Chloro-2-propene-1-ol <=> NADH + H+ + 3-Chloroallyl aldehyde | cytosol | 1.1.1.1 | - | -
rxn03552 | H2O + 3-Chloroallyl aldehyde => 3 H+ + trans-3-Chloroacrylic acid | cytosol | 1.2.1.3 | - | -
rxn03598: Chloroacetaldehyde:NAD+ oxidoreductase | H2O + NAD + 2-Chloroethanal => NADH + 2 H+ + Chloroacetic acid | cytosol | 1.2.1.3 | - | -
rxn06926 | H2O + ATP + H+ + Ethyne + Reducedferredoxin <=> ADP + Phosphate + Ethylene + Oxidizedferredoxin | cytosol | 1.18.6.1 | - | -